Organism: Clostridium acetobutylicum ATCC 824, genome GCF_000008765.1 (Clostridia); 7 of 9 orthologous groups of one pathway present.

- SecA, Preprotein translocase subunit SecA (COG0653): CA_RS14640 (WP_010966131.1, 839 aa), CA_RS18170 (WP_010966802.1, 166 aa)
- SecE, Preprotein translocase subunit SecE (COG0690): CA_RS16165 (WP_014519038.1, 74 aa)
- SecG, Protein translocase subunit SecG (COG1314): CA_RS03850 (WP_010964033.1, 78 aa)
- SecY, Preprotein translocase subunit SecY (COG0201): CA_RS15990 (WP_010966392.1, 427 aa)
- Srp, Signal recognition particle GTPase Srp/Ffh (COG0541): CA_RS09105 (WP_010965061.1, 449 aa)
- FtsY, Signal recognition particle GTPase FtsY (COG0552): CA_RS09095 (WP_010965059.1, 303 aa)
- YidC, Membrane protein insertase Oxa1/YidC/SpoIIIJ (COG0706): CA_RS19210 (WP_010966996.1, 254 aa)
Not found in this genome: SecB (COG1952), Oxa1 (COG1422)

Pathway or system: Sec pathway.
